phosphatidylcholine biosynthesis II

Organism: Kalanchoe fedtschenkoi
Source: KfedtschenkoiCyc enzyme list, placed on PMN pathways by enzyme name (computationally predicted pathway/genome database)

Reaction steps:
1. S-adenosyl-L-methionine + O-phosphoethanolamine => H+ + S-adenosyl-L-homocysteine + N-methylethanolamine phosphate (EC 2.1.1.103; 2.1.1.103-RXN)
   enzyme: phosphoethanolamine N-methyltransferase, encoded by Kaladp0101s0068, Kaladp0076s0390, Kaladp0022s0240, Kaladp0630s0031, Kaladp0822s0025, Kaladp0041s0044, Kaladp0095s0812, Kaladp0102s0022
2. S-adenosyl-L-methionine + N-methylethanolamine phosphate => H+ + N-dimethylethanolamine phosphate + S-adenosyl-L-homocysteine (EC 2.1.1.103; RXN-5642)
   no enzyme is linked to this step in the database
3. S-adenosyl-L-methionine + N-dimethylethanolamine phosphate => H+ + phosphocholine + S-adenosyl-L-homocysteine (EC 2.1.1.103; RXN-5643)
   no enzyme is linked to this step in the database
4. H+ + phosphocholine + CTP => CDP-choline + diphosphate (EC 2.7.7.15; 2.7.7.15-RXN)
   enzyme: CTP:phosphocholine cytidylyltransferase, encoded by Kaladp0047s0268, Kaladp0011s1148
5. a 1,2-diacyl-sn-glycerol + CDP-choline => a phosphatidylcholine + CMP + H+ (EC 2.7.8.2; RXN-5781)
   enzyme: diacylglycerol cholinephosphotransferase, encoded by Kaladp0024s0175, Kaladp0037s0402, Kaladp0674s0152

Genes (13): Kaladp0101s0068, Kaladp0076s0390, Kaladp0022s0240, Kaladp0630s0031, Kaladp0822s0025, Kaladp0041s0044, Kaladp0095s0812, Kaladp0102s0022, Kaladp0047s0268, Kaladp0011s1148, Kaladp0024s0175, Kaladp0037s0402, Kaladp0674s0152

Identifier: PWY4FS-2
Pathway class: Phosphatidylcholine Biosynthesis
Evidence in the reference record: experimental
References: PMID 11115895, 16666464, 16666397, 7998981

Summary (from the reference record of this pathway):
Phosphatidylcholine is one of the major constituents of membrane phospholipids (see superpathway of phospholipid biosynthesis II (plants)). The phosphatidylcholine biosynthetic pathways vary among different organisms. There are at least four alternative routes have been reported in plants. Two additional routes were reported in animals[PMID 438165] and bacteria[PMID 10858449]. 1) The Kennedy pathway (phosphatidylcholine biosynthesis I) depends on choline kinase and on the availability of choline. 2) The second pathway (depicted here) depends on three consecutive N-methylation steps that are carried out on phospho-bases, phosphoethanolamine, phospho-N-methylethanolamine, and phospho-N-dimethylethanolamine. 3) The third pathway (phosphatidylcholine biosynthesis III) depends on an initial N-methylation with phospho-base phosphoethanolamine, and followed by two downstream N-methylations on phosphatidyl-bases, phosphatidyl-N-methylethanolamine and phosphatidyl-N-dimethylethanolamine. In plants, phosphatidyl-N-methylethanolamine is believed to be derived from CDP-methylethanolamine, whereas in animals, it is a direct methylation product from phosphatidylethanolamine[PMID 438165]. 4) The forth pathway (phosphatidylcholine biosynthesis IV) depends on two N-methylations with phospho-base phosphoethanolamine and phospho-N-methylethanolamine, followed by a downstream N-methylation on phosphatidyl-base phosphatidyl-N-dimethylethanolamine. Radio tracer experiments with crude cell extracts suggested such a pathway in Lemna and carrot[PMID 16666464], but not in soybean. An Arabidopsis gene (AtNMT1) was isolated through functional complementation of a yeast mutant deficient in phosphatidylcholine. Assay of the AtNMT1 recombinant enzyme indicated that it catalyzes three sequential methylations of phosphoethanolamine to form phosphocholine[PMID 11115895].
